Cytoskeleton organisation > actin and tubulin folding > CCT chaperonin folding complex > subunit alpha (CCT1)
Manihot esculenta, MapMan bin assignment (MapMan store resource 540)

Identifier: 20.3.1.1
Parent bin: Cytoskeleton organisation > actin and tubulin folding > CCT chaperonin folding complex

Genes assigned to this bin (1):
- LOC110615681 (T-complex protein 1 subunit alpha)
